Fructan biosynthesis

Organism: Chlamydomonas reinhardtii
Source: Plant Reactome R-CRE-1119360; GO: fructan biosynthetic process (GO:0010146)

Inferred computationally, by protein orthology, from the curated rice pathway; names of forms and residue numbers follow that pathway's proteins.

Part of: Carbohydrate metabolism

Steps:

Step 1: sucrose+sucrose->1-kestotriose+beta-D-glucose
Equation: 2 Suc → 1-kestotriose + beta-D-glucose
Compartment: cytosol
Catalysed by: CHLRE_12g488000v5, sucrose 1F-fructosyltransferase activity (EC 2.4.1.99)
Where:
  Suc = sucrose
  1-kestotriose = 1-kestose
  beta-D-glucose = D-glucopyranose

Participating genes (1): CHLRE_12g488000v5